Pathway: O-Antigen nucleotide sugar biosynthesis - Xanthomonas bundabergensis
KEGG pathway xbn00541
Organism: Xanthomonas bundabergensis (Prokaryotes > Bacteria > other Gammaproteobacteria > Xanthomonas)
Projected from a reference pathway through KEGG orthologs, so not all of it need apply to this organism.
Only part of this genome's gene assignments is listed here.
Class: Metabolism > Glycan biosynthesis and metabolism

dTDP-L-Rha biosynthesis, Glc-1P => dTDP-L-Rha (module M00793, complete in this genome):
1) D-Glucose 1-phosphate => dTDP-glucose. dTTP + D-Glucose 1-phosphate <=> Diphosphate + dTDP-glucose (R02328, EC 2.7.7.24). Catalysed by glucose-1-phosphate thymidylyltransferase: rfbA (AB3X10_19075).
2) dTDP-glucose => dTDP-4-oxo-6-deoxy-D-glucose. dTDP-glucose <=> dTDP-4-oxo-6-deoxy-D-glucose + H2O (R06513, EC 4.2.1.46). Catalysed by dTDP-glucose 4,6-dehydratase: rfbB (AB3X10_19080).
3) dTDP-4-oxo-6-deoxy-D-glucose <=> dTDP-4-dehydro-beta-L-rhamnose (R06514, EC 5.1.3.13). Catalysed by dTDP-4-dehydrorhamnose 3,5-epimerase: rfbC (AB3X10_19070).
4) dTDP-4-dehydro-beta-L-rhamnose => dTDP-L-rhamnose. dTDP-L-rhamnose + NADP+ <=> dTDP-4-dehydro-beta-L-rhamnose + NADPH + H+ (R02777, EC 1.1.1.133). Catalysed by dTDP-4-dehydrorhamnose reductase: rfbD (AB3X10_19065).

CMP-KDO biosynthesis, ribulose-5P => CMP-KDO (module M00063, complete in this genome):
1) D-Ribulose 5-phosphate <=> D-Arabinose 5-phosphate. D-Arabinose 5-phosphate <=> D-Ribulose 5-phosphate (R01530, EC 5.3.1.13). Catalysed by arabinose-5-phosphate isomerase: AB3X10_07195.
2) D-Arabinose 5-phosphate => 3-Deoxy-D-manno-octulosonate 8-phosphate. 3-Deoxy-D-manno-octulosonate 8-phosphate + Orthophosphate <=> Phosphoenolpyruvate + D-Arabinose 5-phosphate + H2O (R03254, EC 2.5.1.55). Catalysed by 2-dehydro-3-deoxyphosphooctonate aldolase (KDO 8-P synthase): kdsA (AB3X10_13290).
3) 3-Deoxy-D-manno-octulosonate 8-phosphate => 3-Deoxy-D-manno-octulosonate. Reaction R03350.
4) 3-Deoxy-D-manno-octulosonate => CMP-3-deoxy-D-manno-octulosonate. CTP + 3-Deoxy-D-manno-octulosonate <=> Diphosphate + CMP-3-deoxy-D-manno-octulosonate (R03351, EC 2.7.7.38). Catalysed by 3-deoxy-manno-octulosonate cytidylyltransferase (CMP-KDO synthetase): kdsB (AB3X10_13675).

Further reactions:
- dTDP-4-oxo-6-deoxy-D-glucose => dTDP-4-amino-4,6-dideoxy-D-galactose. dTDP-4-amino-4,6-dideoxy-D-galactose + 2-Oxoglutarate <=> dTDP-4-oxo-6-deoxy-D-glucose + L-Glutamate (R04438, EC 2.6.1.59). Catalysed by dTDP-4-amino-4,6-dideoxygalactose transaminase: rffA (AB3X10_19925).
- UDP-N-acetyl-alpha-D-glucosamine <=> UDP-N-acetyl-D-mannosamine (R00420, EC 5.1.3.14). Catalysed by UDP-N-acetylglucosamine 2-epimerase (non-hydrolysing): wecB (AB3X10_18745).
- D-Glucose 1-phosphate <=> UDP-glucose. UTP + D-Glucose 1-phosphate <=> Diphosphate + UDP-glucose (R00289, EC 2.7.7.9). Catalysed by UTP--glucose-1-phosphate uridylyltransferase: galU (AB3X10_10665).
- N-Acetyl-alpha-D-glucosamine 1-phosphate => UDP-N-acetyl-alpha-D-glucosamine. UTP + N-Acetyl-alpha-D-glucosamine 1-phosphate <=> Diphosphate + UDP-N-acetyl-alpha-D-glucosamine (R00416, EC 2.7.7.23). Catalysed by bifunctional UDP-N-acetylglucosamine pyrophosphorylase / glucosamine-1-phosphate N-acetyltransferase: glmU (AB3X10_19465).

Modules complete in this genome:
- CMP-KDO biosynthesis, ribulose-5P => CMP-KDO (M00063)
- dTDP-L-Rha biosynthesis, Glc-1P => dTDP-L-Rha (M00793)
